MapMan bin: Protein biosynthesis > translation initiation > Pre-Initiation Complex (PIC) module > eIF2 Met-tRNA binding factor activity > eIF2-GDP recycling complex (eIF2B) > component eIF2B-beta
Species: Trochodendron aralioides
Database: MapMan bin assignment (PLAZA 5.0)
Identifier: 17.4.1.2.3.2
Parent bin: Protein biosynthesis > translation initiation > Pre-Initiation Complex (PIC) module > eIF2 Met-tRNA binding factor activity > eIF2-GDP recycling complex (eIF2B)

Genes assigned to this bin (4):
- TAR633G2507
- TAR636G0376
- TAR633G0271
- TAR701G0001
